D-alanine biosynthesis in Arcobacter nitrofigilis DSM 7299

Class: Amino-acid biosynthesis. Proteins placed by automatic annotation (unreviewed entries).

Sub-pathway: D-alanine from L-alanine
Step 1 of 1: alanine racemase (EC 5.1.1.1). Genes: Arnit_0947 (D5V329), Arnit_1136 (D5V3W9)
  L-alanine = D-alanine [RHEA:20249]
